DTTP biosynthesis in Lodderomyces metapsilosis

Class: Pyrimidine metabolism. Proteins placed by automatic annotation (unreviewed entries).

Member: thymidylate synthase (EC 2.1.1.45). Genes: I9W82_005285 (A0A8H8D9G6)
  dUMP + (6R)-5,10-methylene-5,6,7,8-tetrahydrofolate = 7,8-dihydrofolate + dTMP [RHEA:12104]
